MapMan bin: Cell cycle organisation > cell cycle control > cyclin-dependent regulation > cyclin activities > cyclin (CYCJ)
Species: Eucalyptus grandis
Database: MapMan bin assignment (PLAZA 5.0)
Identifier: 13.1.1.1.6
Parent bin: Cell cycle organisation > cell cycle control > cyclin-dependent regulation > cyclin activities

Genes assigned to this bin (1):
- LOC104435404 (cyclin-J18)
